Organism: Colocasia esculenta. Proteins placed by automatic annotation (unreviewed entries).

Member: 24-methylenesterol C-methyltransferase (EC 2.1.1.143). Genes: Taro_038213 (A0A843W2T0)
  24-methylidenelophenol + S-adenosyl-L-methionine = (Z)-24-ethylidenelophenol + S-adenosyl-L-homocysteine + H(+) [RHEA:21044]

Pathway: sterol biosynthesis (steroid biosynthesis) in Colocasia esculenta.
